superpathway of L-isoleucine biosynthesis I

Organism: Brachypodium distachyon
Source: BrachypodiumCyc table of 20230103 (computationally predicted pathway/genome database)

Reaction steps:
[L-aspartate biosynthesis]
1. oxaloacetate + L-glutamate <=> L-aspartate + 2-oxoglutarate (EC 2.6.1.1; ASPAMINOTRANS-RXN)
   enzyme: aspartate transaminase, encoded by Bradi1g38280, Bradi1g49966, Bradi2g24300, Bradi2g50500, Bradi2g56330, Bradi3g09050, Bradi3g54200
[L-homoserine biosynthesis]
2. L-aspartate + ATP => L-aspartyl-4-phosphate + ADP (EC 2.7.2.4; ASPARTATEKIN-RXN)
   enzyme: aspartate kinase, encoded by Bradi1g01640, Bradi1g01656, Bradi1g01800, Bradi2g59490, Bradi3g22387, Bradi4g27450
3. L-aspartyl-4-phosphate + NADPH + H+ <=> L-aspartate 4-semialdehyde + phosphate + NADP+ (EC 1.2.1.11; ASPARTATE-SEMIALDEHYDE-DEHYDROGENASE-RXN)
   enzyme: aspartate-semialdehyde dehydrogenase, encoded by Bradi1g07910
4. L-aspartate 4-semialdehyde + NAD(P)H + H+ => L-homoserine + NAD(P)+ (EC 1.1.1.3; HOMOSERDEHYDROG-RXN)
   enzyme: homoserine dehydrogenase, encoded by Bradi3g22387, Bradi4g27450, Bradi4g43920
[L-threonine biosynthesis]
5. L-homoserine + ATP => H+ + O-phospho-L-homoserine + ADP (EC 2.7.1.39; HOMOSERKIN-RXN)
   enzyme: homoserine kinase, encoded by Bradi3g60720
6. O-phospho-L-homoserine + H2O => phosphate + L-threonine (EC 4.2.3.1; THRESYN-RXN)
   enzyme: threonine synthase, encoded by Bradi2g17620, Bradi2g47240
[L-isoleucine biosynthesis I (from threonine)]
7. L-threonine => (Z)-2-aminobutenoate + H2O (RXN-15122)
   enzyme: enzyme, encoded by Bradi1g11490, Bradi3g45427
8. (Z)-2-aminobutenoate => 2-iminobutanoate (RXN-15121; spontaneous)
9. 2-iminobutanoate + H2O => 2-oxobutanoate + ammonium (EC 3.5.99.10; RXN-15123; spontaneous)
   follows step 7
10. H+ + pyruvate + 2-oxobutanoate => (S)-2-aceto-2-hydroxybutanoate + CO2 (EC 2.2.1.6; ACETOOHBUTSYN-RXN)
   no enzyme is linked to this step in the database
   follows step 7
11. H+ + (S)-2-aceto-2-hydroxybutanoate + NADPH => (R)-2,3-dihydroxy-3-methylpentanoate + NADP+ (EC 1.1.1.86; ACETOOHBUTREDUCTOISOM-RXN)
   no enzyme is linked to this step in the database
12. (R)-2,3-dihydroxy-3-methylpentanoate => (3S)-3-methyl-2-oxopentanoate + H2O (EC 4.2.1.9; DIHYDROXYMETVALDEHYDRAT-RXN)
   no enzyme is linked to this step in the database
13. L-glutamate + (3S)-3-methyl-2-oxopentanoate => L-isoleucine + 2-oxoglutarate (EC 2.6.1.42; BRANCHED-CHAINAMINOTRANSFERILEU-RXN)
   no enzyme is linked to this step in the database

Genes (20): Bradi1g38280, Bradi1g49966, Bradi2g24300, Bradi2g50500, Bradi2g56330, Bradi3g09050, Bradi3g54200, Bradi1g01640, Bradi1g01656, Bradi1g01800, Bradi2g59490, Bradi3g22387, Bradi4g27450, Bradi1g07910, Bradi4g43920, Bradi3g60720, Bradi2g17620, Bradi2g47240, Bradi1g11490, Bradi3g45427

Identifier: PWY-3001
Pathway class: L-isoleucine Biosynthesis
Sub-pathways: L-isoleucine biosynthesis I (from threonine); L-threonine biosynthesis; L-homoserine biosynthesis; L-aspartate biosynthesis
Linked pathways: oxaloacetate -> TCA cycle I (prokaryotic)
Evidence in the reference record: computational

Summary (from the reference record of this pathway):
In AraCyc: This pathway has been computationally predicted to exist in Arabidopsis thaliana and has been filtered through a preliminary screen of human curation, during which it was assessed, based on various cues found in the literature (e.g.: chemical compounds found in Arabidopsis; mention of pathway/reactions), that the pathway might be relevant in Arabidopsis. Nevertheless, its existence in Arabidopsis requires to be experimentally ascertained. Further curation will ensue to confirm the first pass of validation.
